MapMan bin: Cell division > cell cycle organisation > sister chromatid separation > cohesin regulator complex > component SMC3/TTN7
Species: Marchantia polymorpha
Database: MapMan bin assignment (MapMan store resource 538)
Identifier: 13.2.5.1.2
Parent bin: Cell division > cell cycle organisation > sister chromatid separation > cohesin regulator complex

Genes assigned to this bin (1):
- mapoly0048s0100
